Phosphonate and phosphinate metabolism - Streptomyces galilaeus
KEGG pathway sgal00440
Organism: Streptomyces galilaeus (Prokaryotes > Bacteria > Actinomycetota > Streptomyces)
Projected from a reference pathway through KEGG orthologs, so not all of it need apply to this organism.
Class: Metabolism > Metabolism of other amino acids

Natural products containing carbon-phosphorous bonds, so-called C-P compounds, are derivatives of phosphonate and phosphinate with substitution of alkyl group for hydrogen of phosphorus-hydrogen bonds. C-P compounds have been found in many organisms, but only protists and bacteria, mostly Actinobacteria, have biosynthetic capacity. A common reaction in the biosynthetic pathway is C-P bond forming reaction from phosphoenolpyruvate (PEP) to phosphonopyruvate (PnPy) catalyzed by PEP phosphomutase. 2-Aminoethylphosphonate (AEP) is the most abundant C-P compound in the natural world. AEP derivatives include phosphonoprotein, phosphonoglycan, and phosphonolipid. Other known C-P compounds are bioactive substances used in medicine (antibiotics) and agriculture (herbicide) such as fosfomycin, FR-33289, rhizocticin, and bialaphos.

## Reactions
* Demethylphosphinothricin => N-Acetyldemethylphosphinothricin. Demethylphosphinothricin + Acetyl-CoA <=> N-Acetyldemethylphosphinothricin + CoA (R08871, EC 2.3.1.183). Catalysed by phosphinothricin acetyltransferase: CP966_15470.
* L-Phosphinothricin => N-Acetylphosphinothricin. Acetyl-CoA + L-Phosphinothricin <=> CoA + N-Acetylphosphinothricin (R08938, EC 2.3.1.183). Catalysed by phosphinothricin acetyltransferase: CP966_15470.
